Lysine degradation I

Organism: Fragaria vesca
Source: Plant Reactome R-FVE-1119446; GO: L-lysine catabolic process (GO:0019477)

Inferred computationally, by protein orthology, from the curated rice pathway; names of forms and residue numbers follow that pathway's proteins.

Parent pathway: Amino acid catabolism

Steps:

1. Lysine decarboxylase
Inputs: L-Lys
Outputs: CO2 + cadaverine
Location: cytosol
Catalyst: adenosinemethionine decarboxylase with lysine decarboxylase activity, lysine decarboxylase activity (EC 4.1.1.18)
Where:
  L-Lys = L-lysinium(1+)
  adenosinemethionine decarboxylase with lysine decarboxylase activity = any of Homologues of adenosinemethionine decarboxylase (LOC_Os04g42090), Homologues of adenosinemethionine decarboxylase (LOC_Os09g25625)
  Homologues of adenosinemethionine decarboxylase (LOC_Os04g42090) = any of mrna04494.1-v1.0-hybrid, mrna03810.1-v1.0-hybrid
  Homologues of adenosinemethionine decarboxylase (LOC_Os09g25625) = any of mrna04494.1-v1.0-hybrid, mrna03810.1-v1.0-hybrid

Members (2): mrna03810.1-v1.0-hybrid, mrna04494.1-v1.0-hybrid